Carbohydrate metabolism > mannose metabolism
Vanilla planifolia, MapMan bin assignment (PLAZA 5.0)

Identifier: 3.6
Parent bin: Carbohydrate metabolism
Child terms with annotated genes: Carbohydrate metabolism > mannose metabolism > phosphomannose isomerase (PMI) (1); Carbohydrate metabolism > mannose metabolism > aldose 6-phosphate reductase (1); Carbohydrate metabolism > mannose metabolism > phosphosugar phosphatase (1)

Carbohydrate metabolism > mannose metabolism > phosphomannose isomerase (PMI) (1):
HPP92_021863

Carbohydrate metabolism > mannose metabolism > aldose 6-phosphate reductase (1):
HPP92_020654

Carbohydrate metabolism > mannose metabolism > phosphosugar phosphatase (1):
HPP92_014654
